AMP biosynthesis via salvage pathway in Rasamsonia emersonii CBS 393.64

Class: Purine metabolism. Proteins placed by automatic annotation (unreviewed entries).

Sub-pathway: AMP from adenosine
Step 1 of 1: adenosine kinase (EC 2.7.1.20). Genes: T310_4068 (A0A0F4YUJ3)
  adenosine + ATP = AMP + ADP + H(+) [RHEA:20824]
